Leucine biosynthesis

Organism: Avena sativa
Source: Plant Reactome R-ASA-1119540; GO: L-leucine biosynthetic process (GO:0009098)

Inferred computationally, by protein orthology, from the curated rice pathway; names of forms and residue numbers follow that pathway's proteins.

Parent pathway: Amino acid biosynthesis

Steps, following the curated links (steps without a link are placed after those that make their inputs):

Step 1. 2-isopropylmalate synthase
Inputs: KIV + Ac-CoA + H2O
Outputs: 2-isopropylmalate + CoA-SH
Takes place in: cytosol
Enzyme or catalyst: Homologues of 2-isopropylmalate synthase B (LOC_OS11G04670.1), 2-isopropylmalate synthase activity (EC 2.3.3.13)
Where:
  KIV = 3-methyl-2-oxobutanoate
  Ac-CoA = acetyl-CoA(4-)
  2-isopropylmalate = (2S)-2-isopropylmalate(2-)
  CoA-SH = coenzyme A(4-)
  Homologues of 2-isopropylmalate synthase B (LOC_OS11G04670.1) = any of AVESA.00001b.r3.5Cg0001348, AVESA.00001b.r3.5Dg0001400, AVESA.00001b.r3.5Ag0001815
Follows, from another pathway: dihydroxy-acid dehydratase (in Valine biosynthesis)
Next: step 2

Step 2. 3-isopropylmalate dehydratase
Inputs: 2-isopropylmalate
Outputs: 3-isopropylmalate
Takes place in: cytosol
Enzyme or catalyst: 3-isopropylmalate dehydratase, 3-isopropylmalate dehydratase activity (EC 4.2.1.33)
Where:
  3-isopropylmalate = (2R,3S)-3-isopropylmalate(2-)
  3-isopropylmalate dehydratase = any of Homologues of aconitate hydratase 2 (LOC_OS03G04410.1), Homologues of aconitate hydratase 1 (LOC_OS08G09200.1), Homologues of 3-isopropylmalate dehydratase large subunit 2 (LOC_OS02G03260.1), Homologues of 3-isopropylmalate dehydratase small subunit 2 (LOC_OS02G43830.1)
  Homologues of aconitate hydratase 2 (LOC_OS03G04410.1) = any of AVESA.00001b.r3.1Dg0003418, AVESA.00001b.r3.4Cg0001075, AVESA.00001b.r3.4Ag0002437
  Homologues of aconitate hydratase 1 (LOC_OS08G09200.1) = any of AVESA.00001b.r3.7Dg0001509, AVESA.00001b.r3.7Cg0002081, AVESA.00001b.r3.7Ag0002453
  Homologues of 3-isopropylmalate dehydratase large subunit 2 (LOC_OS02G03260.1) = any of AVESA.00001b.r3.6Cg0001472, AVESA.00001b.r3.2Dg0000675, AVESA.00001b.r3.1Ag0002484
  Homologues of 3-isopropylmalate dehydratase small subunit 2 (LOC_OS02G43830.1) = any of AVESA.00001b.r3.6Cg0003282, AVESA.00001b.r3.6Ag0001277, AVESA.00001b.r3.6Dg0000957
Next: step 3

Step 3. 3-isopropylmalate dehydrogenase
Inputs: 3-isopropylmalate + NAD+
Outputs: 2-isopropyl-3-oxosuccinate + NADH + H+
Takes place in: cytosol
Enzyme or catalyst: 3-isopropylmalate dehydrogenase [mitochondrial matrix], 3-isopropylmalate dehydrogenase activity (EC 1.1.1.85)
Where:
  2-isopropyl-3-oxosuccinate = (2S)-2-isopropyl-3-oxosuccinate(2-)
  3-isopropylmalate dehydrogenase = any of Homologues of IDH (NAD) r2 (LOC_OS04G40310.1, Homologues of IDH (NAD) c (LOC_OS01G16900.1), Homologues of IDH (NAD) r1 (LOC_OS02G38200.1)
  Homologues of IDH (NAD) r2 (LOC_OS04G40310.1 = any of AVESA.00001b.r3.2Ag0001397, AVESA.00001b.r3.2Dg0001307, AVESA.00001b.r3.2Cg0002113
  Homologues of IDH (NAD) c (LOC_OS01G16900.1) = any of AVESA.00001b.r3.6Cg0002537, AVESA.00001b.r3.6Ag0000661, AVESA.00001b.r3.6Dg0000354
  Homologues of IDH (NAD) r1 (LOC_OS02G38200.1) = any of AVESA.00001b.r3.6Cg0003535, AVESA.00001b.r3.6Ag0001517, AVESA.00001b.r3.6Dg0001210

Step 4. Branched-chain amino acid aminotransferase
Inputs: KIC + L-Glu
Outputs: L-Leu + 2OG
Takes place in: cytosol
Enzyme or catalyst: branched-chain-amino-acid transaminase, branched-chain-amino-acid:2-oxoglutarate transaminase activity (EC 2.6.1.42)
Where:
  KIC = 4-methyl-2-oxopentanoate
  L-Glu = L-glutamate(1-)
  L-Leu = L-leucine zwitterion
  2OG = 2-oxoglutarate(2-)
  branched-chain-amino-acid transaminase = any of Homologues of cytokinin-O-glucosyltransferase 2 (LOC_OS04G25800.1), Homologues of aminotransferase domain containing protein (LOC_OS04G47190.1), AVESA.00001b.r3.4Cg0000844
  Homologues of cytokinin-O-glucosyltransferase 2 (LOC_OS04G25800.1) = any of AVESA.00001b.r3.1Cg0001514, AVESA.00001b.r3.1Ag0000853, AVESA.00001b.r3.1Dg0000834
  Homologues of aminotransferase domain containing protein (LOC_OS04G47190.1) = any of AVESA.00001b.r3.2Dg0001703, AVESA.00001b.r3.2Cg0002482, AVESA.00001b.r3.2Ag0001779

Participating genes (31): AVESA.00001b.r3.1Ag0000853, AVESA.00001b.r3.1Ag0002484, AVESA.00001b.r3.1Cg0001514, AVESA.00001b.r3.1Dg0000834, AVESA.00001b.r3.1Dg0003418, AVESA.00001b.r3.2Ag0001397, AVESA.00001b.r3.2Ag0001779, AVESA.00001b.r3.2Cg0002113, AVESA.00001b.r3.2Cg0002482, AVESA.00001b.r3.2Dg0000675, AVESA.00001b.r3.2Dg0001307, AVESA.00001b.r3.2Dg0001703, AVESA.00001b.r3.4Ag0002437, AVESA.00001b.r3.4Cg0000844, AVESA.00001b.r3.4Cg0001075, AVESA.00001b.r3.5Ag0001815, AVESA.00001b.r3.5Cg0001348, AVESA.00001b.r3.5Dg0001400, AVESA.00001b.r3.6Ag0000661, AVESA.00001b.r3.6Ag0001277, AVESA.00001b.r3.6Ag0001517, AVESA.00001b.r3.6Cg0001472, AVESA.00001b.r3.6Cg0002537, AVESA.00001b.r3.6Cg0003282, AVESA.00001b.r3.6Cg0003535, AVESA.00001b.r3.6Dg0000354, AVESA.00001b.r3.6Dg0000957, AVESA.00001b.r3.6Dg0001210, AVESA.00001b.r3.7Ag0002453, AVESA.00001b.r3.7Cg0002081, AVESA.00001b.r3.7Dg0001509